One subsystem of Gemmobacter-aquarius (paromita98/RECONSTRUCTION-OF-GENOME-SCALE-METABOLIC-MODEL), a genome-scale metabolic model of Paragemmobacter aquarius: 5 reactions and 2 genes.

1. Benzene-1,2,4-triol:oxygen 1,2-oxidoreductase (decyclizing), EC 1.13.11.37
   O2 + Hydroxyquinol → 2 H+ + Maleylacetate  (cytosol)
   Genes: NZ_CP028918_1_315126_315965

2. 3-oxoadipate:NAD+ oxidoreductase, EC 1.3.1.32
   H+ + NADH + Maleylacetate → NAD + 3-Oxoadipate  (cytosol)
   Genes: NZ_CP028918_1_301839_302882

3. 3-oxoadipate:NADP+ oxidoreductase, EC 1.3.1.32
   H+ + NADPH + Maleylacetate → NADP + 3-Oxoadipate  (cytosol)
   Genes: NZ_CP028918_1_301839_302882

4. Benzene-1,2,4-triol:oxygen 1,2-oxidoreductase (decyclizing), EC 1.13.11.37
   O2 + Hydroxyquinol → 2 H+ + 3-Hydroxy-cis,cis-muconate  (cytosol)
   Genes: NZ_CP028918_1_315126_315965

5. maleylacetate reductase, EC 1.3.1.32
   H+ + NADH + 5-Methylmaleylacetate → NAD + 2-Methyl-3-oxoadipate  (cytosol)
   Genes: NZ_CP028918_1_301839_302882

Subsystem: 4-aminophenol degradation